Lipopolysaccharide biosynthesis in Haemophilus haemolyticus HK386
Subsystem of AGORA2 Haemophilus haemolyticus HK386, a genome-scale metabolic model of Haemophilus haemolyticus HK386, version 2.01. It holds 30 reactions and 25 genes.
Reactions are grouped by the subsystem they have in other AGORA2 strains.

reaction | equation | compartment | EC | gene rule | PMID
KDOPSr: 3-deoxy-D-manno-octulosonic-acid 8-phosphate synthease, reversible | D-Arabinose 5-phosphate + H2O + Phosphoenolpyruvate <=> 3-Deoxy-D-manno-octulosonate 8-phosphate + phosphate | cytoplasm | 2.5.1.55 | HMPREF1053_RS05755 | -
KDOPP: 3-deoxy-manno-octulosonate-8-phosphatase | H2O + 3-Deoxy-D-manno-octulosonate 8-phosphate => 3-Deoxy-D-manno-2-octulosonate + phosphate | cytoplasm | 3.1.3.45 | WP_005645398.1 or HMPREF1053_RS04350 | -
KDOCT2: 3-deoxy-manno-octulosonate cytidylyltransferase | CTP + 3-Deoxy-D-manno-2-octulosonate => CMP-3-deoxy-D-manno-octulosonate + Diphosphate | cytoplasm | 2.7.7.38 | HMPREF1053_RS02755 or WP_005645611.1 or HMPREF1053_RS03555 | -
CDOSKT: 3-deoxy-D-manno-octulosonic acid transferase | CMP-3-deoxy-D-manno-octulosonate + KDO-lipid IV(A) <=> CMP + H+ + KDO(2)-lipid IV(A) | cytoplasm | 2.4.99.13 | - | -
EDTXS1: Endotoxin Synthesis (lauroyl transferase) | Dodecanoyl-ACP (n-C12:0ACP) + KDO(2)-lipid IV(A) => acyl carrier protein + KDO(2)-lipid IV(A) with laurate | cytoplasm | 2.3.1.- | HMPREF1053_RS01230 or WP_005644890.1 or HMPREF1053_RS05910 | -
EDTXS2: Endotoxin Synthesis (myristoyl transferase) | KDO(2)-lipid IV(A) with laurate + Myristoyl-ACP (n-C14:0ACP) => acyl carrier protein + KDO(2)-lipid (A) | cytoplasm | 2.3.1.- | WP_005646620.1 | -
HEPT1: heptosyltransferase I (LPS core synthesis) | ADP-L-glycero-D-manno-heptose + KDO(2)-lipid (A) => ADP + H+ + heptosyl-kdo2-lipidA | cytoplasm | 2.4.1.- | HMPREF1053_RS07290 | -
HEPT2: heptosyltransferase II (LPS core synthesis) | ADP-L-glycero-D-manno-heptose + heptosyl-kdo2-lipidA => ADP + H+ + heptosyl-heptosyl-kdo2-lipidA | cytoplasm | 2.4.1.- | HMPREF1053_RS07280 or HMPREF1053_RS08385 or HMPREF1053_RS07500 | -
HEPK1: LPS heptose kinase I (LPS core synthesis) | ATP + heptosyl-heptosyl-kdo2-lipidA => ADP + H+ + phospho-heptosyl-heptosyl-kdo2-lipidA | cytoplasm | 2.7.1.166 | - | -
HEPT3: heptosyltransferase III (LPS core synthesis) | ADP-L-glycero-D-manno-heptose + phospho-heptosyl-heptosyl-kdo2-lipidA => ADP + H+ + heptosyl-phospho-heptosyl-heptosyl-kdo2-lipidA | cytoplasm | 2.4.1.- | - | -
HEPK2: LPS heptose kinase II (LPS core synthesis) | ATP + heptosyl-phospho-heptosyl-heptosyl-kdo2-lipidA => ADP + H+ + phospho-heptosyl-phospho-heptosyl-heptosyl-kdo2-lipidA | cytoplasm | 2.7.1.167 | - | -
MOAT3C: 3-deoxy-D-manno-octulosonic acid transferase III (LPS core biosynthesis) | CMP-3-deoxy-D-manno-octulosonate + phospho-heptosyl-phospho-heptosyl-heptosyl-kdo2-lipidA => CMP + H+ + kdo-phospho-heptosyl-phospho-heptosyl-heptosyl-kdo2-lipidA | cytoplasm | 2.4.99.12 | - | -
RHAT1: rhamnosyltransferase I (LPS core biosynthesis) | dTDP-L-rhamnose + kdo-phospho-heptosyl-phospho-heptosyl-heptosyl-kdo2-lipidA => dTDP + H+ + inner core oligosaccharide lipid A (E coli) | cytoplasm | 2.4.1.- | - | -
GLCTR1: glucosyltransferase I (LPS core synthesis) | inner core oligosaccharide lipid A (E coli) + UDPglucose => glucosyl-inner core oligosaccharide lipid A + H+ + UDP | cytoplasm | 2.4.1.- | - | -
GALT1: galactosyltransferase I (LPS core synthesis) | glucosyl-inner core oligosaccharide lipid A + UDPglucose => galactosyl-glucosyl-inner core oligosaccharide lipid A + H+ + UDP | cytoplasm | 2.4.1.- | - | -
GLCTR2: glucosyltransferase II (LPS core synthesis) | galactosyl-glucosyl-inner core oligosaccharide lipid A + UDPglucose => glucosyl-galactosyl-glucosyl-inner core oligosaccharide lipid A + H+ + UDP | cytoplasm | 2.4.1.- | - | -
GLCTR3: glucosyltransferase III (LPS core synthesis) | glucosyl-galactosyl-glucosyl-inner core oligosaccharide lipid A + UDPglucose => glucosyl-glucosyl-galactosyl-glucosyl-inner core oligosaccharide lipid A + H+ + UDP | cytoplasm | 2.4.1.- | - | -
HEPT4: heptosyltransferase IV (LPS core synthesis) | ADP-L-glycero-D-manno-heptose + glucosyl-glucosyl-galactosyl-glucosyl-inner core oligosaccharide lipid A => ADP + core oligosaccharide lipid A + H+ | cytoplasm | 2.4.1.56 | - | -
MOAT: 3-deoxy-D-manno-octulosonic acid transferase | CMP-3-deoxy-D-manno-octulosonate + 2,3,23-Tetrakis(beta-hydroxymyristoyl)-D-glucosaminyl-1,6-beta-D-glucosamine 1,4-bisphosphate => CMP + H+ + KDO-lipid IV(A) | cytoplasm | 2.4.99.12 | - | -
S7PIr: sedoheptulose 7-phosphate isomerase (reversible) | Sedoheptulose 7-phosphate <=> D-Glycero-D-manno-heptose 7-phosphate | cytoplasm | 5.3.1.- | - | -
GMHEPK: D-glycero-D-manno-heptose 7-phosphate kinase | ATP + D-Glycero-D-manno-heptose 7-phosphate => ADP + D-Glycero-D-manno-heptose 1,7-bisphosphate + H+ | cytoplasm | 2.7.1.167, 2.7.7.70 | - | -
GMHEPPA: D-glycero-D-manno-heptose 1,7-bisphosphate phosphatase | D-Glycero-D-manno-heptose 1,7-bisphosphate + H2O => D-Glycero-D-manno-heptose 1-phosphate + phosphate | cytoplasm | 3.1.3.82, 3.1.3.83 | HMPREF1053_RS01100 | -
GMHEPAT: D-glycero-D-manno-hepose 1-phosphate adenyltransferase | ATP + D-Glycero-D-manno-heptose 1-phosphate + H+ => ADP-D-glycero-D-manno-heptose + Diphosphate | cytoplasm | 2.7.1.167, 2.7.7.70 | - | -
AGMHE: ADP-D-glycero-D-manno-heptose epimerase | ADP-D-glycero-D-manno-heptose => ADP-L-glycero-D-manno-heptose | cytoplasm | 5.1.3.20 | HMPREF1053_RS07275 | -
TDPDRRr: dTDP-4-dehydrorhamnose reductase, reversible | dTDP-4-dehydro-6-deoxy-L-mannose(2-) + H+ + NADPH <=> dTDP-L-rhamnose + NADP+ | cytoplasm | 1.1.1.133 | - | -
UHGADA: UDP-3-O-acetylglucosamine deacetylase | H2O + UDP-3-O-(3-hydroxytetradecanoyl)-N-acetylglucosamine => Acetate + UDP-3-O-(3-hydroxytetradecanoyl)-D-glucosamine | cytoplasm | 3.5.1.108 | HMPREF1053_RS01980 or WP_005646440.1 | -
U23GAAT: UDP-3-O-(3-hydroxymyristoyl)glucosamine acyltransferase | (R)-3-Hydroxytetradecanoyl-[acyl-carrier protein] + UDP-3-O-(3-hydroxytetradecanoyl)-D-glucosamine => acyl carrier protein + H+ + UDP-2,3-bis(3-hydroxytetradecanoyl)glucosamine | cytoplasm | 2.3.1.191 | HMPREF1053_RS03535 | -
LPADSS: Lipid A disaccaride synthase | 2,3-Bis(3-hydroxytetradecanoyl)-beta-D-glucosaminyl 1-phosphate + UDP-2,3-bis(3-hydroxytetradecanoyl)glucosamine => H+ + Lipid A Disaccharide + UDP | cytoplasm | 2.4.1.182 | HMPREF1053_RS07535 or WP_005644412.1 | -
TDSK: Tetraacyldisaccharide 4kinase | ATP + Lipid A Disaccharide => ADP + H+ + 2,3,23-Tetrakis(beta-hydroxymyristoyl)-D-glucosaminyl-1,6-beta-D-glucosamine 1,4-bisphosphate | cytoplasm | 2.7.1.130 | HMPREF1053_RS02750 or WP_005646091.1 | -
USHD: UDP-sugar hydrolase | H2O + UDP-2,3-bis(3-hydroxytetradecanoyl)glucosamine => 2 H+ + 2,3-Bis(3-hydroxytetradecanoyl)-beta-D-glucosaminyl 1-phosphate + UMP | cytoplasm | 3.6.1.45 | WP_005646161.1 or HMPREF1053_RS02540 | -